Pathway: Valine, leucine and isoleucine degradation - Actinomyces massiliensis
KEGG pathway amas00280
Organism: Actinomyces massiliensis (Prokaryotes > Bacteria > Actinomycetota > Actinomyces)
The steps and any description are KEGG's general ones. This genome's genes are matched to them by orthology.
Class: Metabolism > Amino acid metabolism

[Reactions]
L-Leucine <=> 4-Methyl-2-oxopentanoate. L-Leucine + 2-Oxoglutarate <=> 4-Methyl-2-oxopentanoate + L-Glutamate (R01090, EC 2.6.1.42). Catalysed by branched-chain amino acid aminotransferase: QU670_06105.
Enzyme N6-(dihydrolipoyl)lysine => Enzyme N6-(lipoyl)lysine. Enzyme N6-(dihydrolipoyl)lysine + NAD+ <=> Enzyme N6-(lipoyl)lysine + NADH + H+ (R07618, EC 1.8.1.4). Catalysed by dihydrolipoyl dehydrogenase: lpdA (QU670_09145).
Propanoyl-CoA => (S)-Methylmalonyl-CoA. ATP + Propanoyl-CoA + HCO3- <=> ADP + Orthophosphate + (S)-Methylmalonyl-CoA (R01859, EC 6.4.1.3). Catalysed by propionyl-CoA carboxylase beta subunit: QU670_08655; acetyl-CoA/propionyl-CoA/long-chain acyl-CoA carboxylase, biotin carboxylase, biotin carboxyl carrier protein: QU670_08660.
(S)-3-Hydroxyisobutyrate <=> (S)-Methylmalonate semialdehyde. (S)-3-Hydroxyisobutyrate + NAD+ <=> (S)-Methylmalonate semialdehyde + NADH + H+ (R05066, EC 1.1.1.31). Catalysed by 3-hydroxyisobutyrate dehydrogenase: QU670_02055.
L-Valine <=> 3-Methyl-2-oxobutanoic acid. L-Valine + 2-Oxoglutarate <=> 3-Methyl-2-oxobutanoic acid + L-Glutamate (R01214, EC 2.6.1.42). Catalysed by branched-chain amino acid aminotransferase: QU670_06105.
L-Isoleucine <=> (S)-3-Methyl-2-oxopentanoic acid. L-Isoleucine + 2-Oxoglutarate <=> (S)-3-Methyl-2-oxopentanoic acid + L-Glutamate (R02199, EC 2.6.1.42). Catalysed by branched-chain amino acid aminotransferase: QU670_06105.
